A KEGG organism pathway
Organism: Pseudomonas koreensis (Prokaryotes > Bacteria > other Gammaproteobacteria > Pseudomonas)
Derived from the reference map by orthology, which does not show that the pathway is active here.

Reaction sequence 1 (genes listed for only part of it)
1) L-Methionine => S-Adenosyl-L-methionine. Orthophosphate + Diphosphate + S-Adenosyl-L-methionine <=> ATP + L-Methionine + H2O (R00177, EC 2.5.1.6). Catalysed by S-adenosylmethionine synthetase: AYO71_28190.
2) S-Adenosyl-L-methionine => S-Adenosylmethioninamine. S-Adenosyl-L-methionine + H+ <=> S-Adenosylmethioninamine + CO2 (R00178, EC 4.1.1.50). Catalysed by S-adenosylmethionine decarboxylase: AYO71_27445.
3) S-Adenosylmethioninamine => 5'-Methylthioadenosine. S-Adenosylmethioninamine + Putrescine <=> 5'-Methylthioadenosine + Spermidine (R01920, EC 2.5.1.16). Catalysed by spermidine synthase: AYO71_11580.
4) 5'-Methylthioadenosine => 5-Methylthio-D-ribose. Reaction R01401. No gene is listed for this step.
5) 5-Methylthio-D-ribose => S-Methyl-5-thio-D-ribose 1-phosphate. Reaction R04143. No gene is listed for this step.
- Alternative to steps 4-5: 5'-Methylthioadenosine => S-Methyl-5-thio-D-ribose 1-phosphate. 5'-Methylthioadenosine + Orthophosphate <=> Adenine + S-Methyl-5-thio-D-ribose 1-phosphate (R01402, EC 2.4.2.28). Catalysed by purine-nucleoside/S-methyl-5'-thioadenosine phosphorylase / adenosine deaminase: AYO71_26080.
6) S-Methyl-5-thio-D-ribose 1-phosphate <=> S-Methyl-5-thio-D-ribulose 1-phosphate (R04420, EC 5.3.1.23). Catalysed by methylthioribose-1-phosphate isomerase: AYO71_22405.
7) S-Methyl-5-thio-D-ribulose 1-phosphate => 2,3-Diketo-5-methylthiopentyl-1-phosphate. S-Methyl-5-thio-D-ribulose 1-phosphate <=> 2,3-Diketo-5-methylthiopentyl-1-phosphate + H2O (R07392, EC 4.2.1.109). Catalysed by methylthioribulose-1-phosphate dehydratase: AYO71_11540.
8) 2,3-Diketo-5-methylthiopentyl-1-phosphate => 2-Hydroxy-3-keto-5-methylthiopentenyl-1-phosphate. Reaction R07393. No gene is listed for this step.
9) 2-Hydroxy-3-keto-5-methylthiopentenyl-1-phosphate => 1,2-Dihydroxy-5-(methylthio)pent-1-en-3-one. Reaction R07394. No gene is listed for this step.
- Alternative to steps 8-9: 2,3-Diketo-5-methylthiopentyl-1-phosphate => 1,2-Dihydroxy-5-(methylthio)pent-1-en-3-one. 2,3-Diketo-5-methylthiopentyl-1-phosphate + H2O <=> 1,2-Dihydroxy-5-(methylthio)pent-1-en-3-one + Orthophosphate (R07395, EC 3.1.3.77). Catalysed by enolase-phosphatase E1: AYO71_11550.
10) 1,2-Dihydroxy-5-(methylthio)pent-1-en-3-one => 4-Methylthio-2-oxobutanoic acid. 1,2-Dihydroxy-5-(methylthio)pent-1-en-3-one + Oxygen <=> 4-Methylthio-2-oxobutanoic acid + Formate (R07364, EC 1.13.11.54). Catalysed by 1,2-dihydroxy-3-keto-5-methylthiopentene dioxygenase: AYO71_11545.
11) 4-Methylthio-2-oxobutanoic acid => L-Methionine. 4-Methylthio-2-oxobutanoic acid + L-Glutamate <=> L-Methionine + 2-Oxoglutarate (R07396, EC 2.6.1.57). Catalysed by aromatic-amino-acid transaminase: AYO71_12320.

Reaction sequence 2
1) L-Methionine => S-Adenosyl-L-methionine. Reaction R00177 (AYO71_28190), as in step 1 of reaction sequence 1.
2) S-Adenosyl-L-methionine => S-Adenosyl-L-homocysteine. S-Adenosyl-L-methionine + DNA cytosine <=> S-Adenosyl-L-homocysteine + 5-Methylcytosine in DNA (R04858, EC 2.1.1.37). Catalysed by DNA (cytosine-5)-methyltransferase 1: AYO71_06470, AYO71_12685, AYO71_22205, AYO71_20775.
3) S-Adenosyl-L-homocysteine => L-Homocysteine. S-Adenosyl-L-homocysteine + H2O <=> Adenosine + L-Homocysteine (R00192, EC 3.13.2.1). Catalysed by adenosylhomocysteinase: AYO71_02125.
4) L-Serine + L-Homocysteine => L-Cystathionine. L-Serine + L-Homocysteine <=> L-Cystathionine + H2O (R01290, EC 4.2.1.22). Catalysed by cystathionine beta-synthase: AYO71_18260.

Reaction sequence 3
1) L-Serine <=> O-Acetyl-L-serine. L-Serine + Acetyl-CoA <=> O-Acetyl-L-serine + CoA (R00586, EC 2.3.1.30). Catalysed by serine O-acetyltransferase: AYO71_04020, AYO71_25000.
2) O-Acetyl-L-serine + Hydrogen sulfide => L-Cysteine. O-Acetyl-L-serine + Hydrogen sulfide <=> L-Cysteine + Acetate (R00897, EC 2.5.1.47). Catalysed by cysteine synthase: AYO71_08955, AYO71_09705.

Reaction sequence 4 (genes listed for only part of it)
1) L-Aspartate => 4-Phospho-L-aspartate. ATP + L-Aspartate <=> ADP + 4-Phospho-L-aspartate (R00480, EC 2.7.2.4). Catalysed by aspartate kinase: AYO71_23395.
2) 4-Phospho-L-aspartate => L-Aspartate 4-semialdehyde. L-Aspartate 4-semialdehyde + Orthophosphate + NADP+ <=> 4-Phospho-L-aspartate + NADPH + H+ (R02291, EC 1.2.1.11). Catalysed by aspartate-semialdehyde dehydrogenase: AYO71_12425.
3) L-Aspartate 4-semialdehyde <=> L-Homoserine. L-Homoserine + NAD+ <=> L-Aspartate 4-semialdehyde + NADH + H+ (R01773, EC 1.1.1.3). Catalysed by homoserine dehydrogenase: AYO71_07875. Alternatively: L-Homoserine + NADP+ <=> L-Aspartate 4-semialdehyde + NADPH + H+ (R01775, EC 1.1.1.3). Catalysed by homoserine dehydrogenase: AYO71_07875.
4) L-Homoserine <=> O-Succinyl-L-homoserine. Succinyl-CoA + L-Homoserine <=> CoA + O-Succinyl-L-homoserine (R01777, EC 2.3.1.46). Catalysed by homoserine O-acetyltransferase/O-succinyltransferase: metX (AYO71_01915).
5) O-Succinyl-L-homoserine => L-Cystathionine. Reaction R03260. No gene is listed for this step.
6) From the product of step 3: L-Homoserine => O-Phospho-L-homoserine. Reaction R01771. No gene is listed for this step.
7) O-Phospho-L-homoserine => L-Cystathionine. Reaction R13363. No gene is listed for this step.
8) L-Cystathionine => L-Homocysteine. L-Cystathionine + H2O <=> L-Homocysteine + Ammonia + Pyruvate (R01286, EC 4.4.1.13). Catalysed by cysteine-S-conjugate beta-lyase: AYO71_17170.
9) L-Homocysteine => L-Methionine. 5-Methyltetrahydrofolate + L-Homocysteine <=> Tetrahydrofolate + L-Methionine (R00946, EC 2.1.1.13). Catalysed by 5-methyltetrahydrofolate--homocysteine methyltransferase: AYO71_14885. Alternatively: 5-Methyltetrahydropteroyltri-L-glutamate + L-Homocysteine <=> Tetrahydropteroyltri-L-glutamate + L-Methionine (R04405, EC 2.1.1.14). Catalysed by 5-methyltetrahydropteroyltriglutamate--homocysteine methyltransferase: AYO71_18255.

Further reactions
- L-Cystathionine <=> L-Cysteine. L-Cystathionine + H2O <=> L-Cysteine + Ammonia + 2-Oxobutanoate (R01001, EC 4.4.1.1). Catalysed by cystathionine gamma-lyase: AYO71_18265.
- 5'-Methylthioadenosine => 5'-S-Methyl-5'-thioinosine. 5'-Methylthioadenosine + H2O <=> 5'-S-Methyl-5'-thioinosine + Ammonia (R09660, EC 3.5.4.31). Catalysed by 5-methylthioadenosine/S-adenosylhomocysteine deaminase: AYO71_22410.
- 5'-S-Methyl-5'-thioinosine => S-Methyl-5-thio-D-ribose 1-phosphate. 5'-S-Methyl-5'-thioinosine + Orthophosphate <=> Hypoxanthine + S-Methyl-5-thio-D-ribose 1-phosphate (R09668, EC 2.4.2.44). Catalysed by 5'-methylthioinosine phosphorylase: AYO71_21210.
- 1,2-Dihydroxy-5-(methylthio)pent-1-en-3-one => 3-(Methylthio)propanoate. 1,2-Dihydroxy-5-(methylthio)pent-1-en-3-one + Oxygen <=> 3-(Methylthio)propanoate + Formate + CO (R07363, EC 1.13.11.53). Catalysed by 1,2-dihydroxy-3-keto-5-methylthiopentene dioxygenase: AYO71_11545.
- S-Inosyl-L-homocysteine => S-Adenosyl-L-homocysteine. S-Adenosyl-L-homocysteine + H2O <=> S-Inosyl-L-homocysteine + Ammonia (R00193, EC 3.5.4.28). Catalysed by 5-methylthioadenosine/S-adenosylhomocysteine deaminase: AYO71_22410.
- L-Homoserine => O-Acetyl-L-homoserine. Acetyl-CoA + L-Homoserine <=> CoA + O-Acetyl-L-homoserine (R01776, EC 2.3.1.31). Catalysed by homoserine O-acetyltransferase/O-succinyltransferase: metX.
- 2-Oxobutanoate <=> (S)-2-Aminobutanoate. (S)-2-Aminobutanoate + 2-Oxoglutarate <=> 2-Oxobutanoate + L-Glutamate (R10991, EC 2.6.1.42). Catalysed by branched-chain amino acid aminotransferase: AYO71_19190.
- (S)-2-Aminobutanoate => gamma-L-Glutamyl-L-2-aminobutyrate. ATP + L-Glutamate + (S)-2-Aminobutanoate <=> ADP + Orthophosphate + gamma-L-Glutamyl-L-2-aminobutyrate (R10993, EC 6.3.2.2). Catalysed by glutamate---cysteine ligase: AYO71_04060.
- gamma-L-Glutamyl-L-2-aminobutyrate => Ophthalmate. ATP + gamma-L-Glutamyl-L-2-aminobutyrate + Glycine <=> ADP + Orthophosphate + Ophthalmate (R10994, EC 6.3.2.3). Catalysed by glutathione synthase: AYO71_01980.
- O-Succinyl-L-homoserine => L-Homocysteine. O-Succinyl-L-homoserine + Hydrogen sulfide <=> L-Homocysteine + Succinate (R01288, EC 2.5.1.-). Catalysed by O-succinylhomoserine sulfhydrylase: AYO71_12475.
- L-Cysteine <=> Pyruvate. L-Cysteine + H2O <=> Hydrogen sulfide + Pyruvate + Ammonia (R00782, EC 4.4.1.1, 4.4.1.13). Catalysed by cystathionine gamma-lyase: AYO71_18265; cysteine-S-conjugate beta-lyase: AYO71_17170.
- 3-Sulfino-L-alanine => 3-Sulfinylpyruvate. 3-Sulfino-L-alanine + 2-Oxoglutarate <=> 3-Sulfinylpyruvate + L-Glutamate (R02619, EC 2.6.1.1). Catalysed by aspartate aminotransferase: AYO71_10385.
- Mercaptopyruvate => Pyruvate. Mercaptopyruvate + Thioredoxin <=> Hydrogen sulfide + Pyruvate + Thioredoxin disulfide (R03105, EC 2.8.1.2). Catalysed by thiosulfate/3-mercaptopyruvate sulfurtransferase: AYO71_01805, AYO71_05305.
- L-Cysteine <=> Mercaptopyruvate. L-Cysteine + 2-Oxoglutarate <=> Mercaptopyruvate + Glutamate (R00896, EC 2.6.1.1). Catalysed by aspartate aminotransferase: AYO71_10385.
- L-Cysteate <=> 3-Sulfopyruvate. L-Cysteate + 2-Oxoglutarate <=> 3-Sulfopyruvate + L-Glutamate (R02433, EC 2.6.1.1). Catalysed by aspartate aminotransferase: AYO71_10385.
- L-Cysteate => HSO3- + Pyruvate. L-Cysteate + H2O <=> Pyruvate + HSO3- + Ammonia (R07634, EC 4.4.1.25). Catalysed by L-cysteate sulfo-lyase: AYO71_16820.
- L-Cysteine <=> D-Cysteine (R00903, EC 5.1.1.10). Catalysed by amino-acid racemase: AYO71_15830.
- D-Cysteine => Pyruvate. D-Cysteine + H2O <=> Hydrogen sulfide + Ammonia + Pyruvate (R01874, EC 4.4.1.15). Catalysed by D-cysteine desulfhydrase: AYO71_04015.
- L-Cystine => Thiocysteine. L-Cystine + H2O <=> Pyruvate + Ammonia + Thiocysteine (R02408, EC 4.4.1.1, 4.4.1.13). Catalysed by cystathionine gamma-lyase: AYO71_18265; cysteine-S-conjugate beta-lyase: AYO71_17170.
- L-Serine => Dehydroalanine. L-Serine <=> Dehydroalanine + H2O (R00590, EC 4.3.1.17). Catalysed by L-serine dehydratase: AYO71_07355, AYO71_28050, AYO71_23915.
- O-Phospho-L-serine <=> 3-Phosphonooxypyruvate. O-Phospho-L-serine + 2-Oxoglutarate <=> 3-Phosphonooxypyruvate + L-Glutamate (R04173, EC 2.6.1.52). Catalysed by phosphoserine aminotransferase: AYO71_22395.
- 3-Phosphonooxypyruvate <=> 3-Phospho-D-glycerate. 3-Phospho-D-glycerate + NAD+ <=> 3-Phosphonooxypyruvate + NADH + H+ (R01513, EC 1.1.1.95). Catalysed by D-3-phosphoglycerate dehydrogenase / 2-oxoglutarate reductase: AYO71_01590.
- O-Phospho-L-serine => L-Cysteine. O-Phospho-L-serine + Hydrogen sulfide <=> L-Cysteine + Orthophosphate (R07274, EC 2.5.1.47). Catalysed by cysteine synthase: AYO71_08955, AYO71_09705.
- 1-Aminocyclopropane-1-carboxylate => 2-Oxobutanoate. 1-Aminocyclopropane-1-carboxylate + H2O <=> 2-Oxobutanoate + Ammonia (R00997, EC 3.5.99.7). Catalysed by 1-aminocyclopropane-1-carboxylate deaminase: AYO71_19970.
- O-Acetyl-L-serine => S-Sulfo-L-cysteine. O-Acetyl-L-serine + Thiosulfate <=> S-Sulfo-L-cysteine + Acetate (R03132, EC 2.5.1.144). Catalysed by S-sulfo-L-cysteine synthase (O-acetyl-L-serine-dependent): AYO71_23110.
- L-Methionine S-oxide => L-Methionine. L-Methionine + Thioredoxin disulfide + H2O <=> L-Methionine S-oxide + Thioredoxin (R02025, EC 1.8.4.14). Catalysed by L-methionine (R)-S-oxide reductase: AYO71_21700.
- D-Cysteate + H2O <=> Pyruvate + HSO3- + Ammonia (R13759). Catalysed by L-cysteate sulfo-lyase: AYO71_16820.

This pathway is Cysteine and methionine metabolism - Pseudomonas koreensis.
KEGG pathway pkr00270
Class: Metabolism > Amino acid metabolism

Cysteine and methionine are sulfur-containing amino acids. Cysteine is synthesized from serine through different pathways in different organism groups. In bacteria and plants, cysteine is converted from serine (via acetylserine) by transfer of hydrogen sulfide. In animals, methionine-derived homocysteine is used as sulfur source and its condensation product with serine (cystathionine) is converted to cysteine. Cysteine is metabolized to pyruvate in multiple routes. Methionine is an essential amino acid, which animals cannot synthesize. In bacteria and plants, methionine is synthesized from aspartate. S-Adenosylmethionine (SAM), synthesized from methionine and ATP, is a methyl group donor in many important transfer reactions including DNA methylation for regulation of gene expression. SAM may also be used to regenerate methionine in the methionine salvage pathway.

Modules complete in this genome
- Cysteine biosynthesis, serine => cysteine (M00021)
- Methionine degradation (M00035)
- Methionine salvage pathway (M00034)
- Cysteine biosynthesis, homocysteine + serine => cysteine (M00338)
